MapMan bin: Protein biosynthesis > ribosome biogenesis > small ribosomal subunit (SSU) > SSU proteome > component RPS20
Species: Saccharum spontaneum
Database: MapMan bin assignment (PLAZA 5.0)
Identifier: 17.1.3.1.22
Parent bin: Protein biosynthesis > ribosome biogenesis > small ribosomal subunit (SSU) > SSU proteome

Genes assigned to this bin (7):
- Sspon.01G0037240-1B
- Sspon.01G0037240-1P
- Sspon.01G0037240-2C
- Sspon.01G0037240-3D
- Sspon.08G0016200-1A
- Sspon.08G0016200-2B
- Sspon.08G0016200-3D
